PRPP biosynthesis I

Organism: Oryza australiensis
Source: Plant Reactome R-OAU-1119278

Inferred computationally, by protein orthology, from the curated rice pathway; names of forms and residue numbers follow that pathway's proteins.

Parent pathway: Nucleotide metabolism

Steps:

Step 1. ribose-phosphate diphosphokinase
Equation: ATP + R5P -> AMP + PRPP
Location: cytosol
Catalysed by: ribose phosphate diphosphokinase, ribose phosphate diphosphokinase activity (EC 2.7.6.1)
Where:
  R5P = D-ribofuranose 5-phosphate(2-)
  PRPP = 5-O-phosphonato-alpha-D-ribofuranosyl diphosphate(5-)
  ribose phosphate diphosphokinase = any of Homologues of phosphoribosyl transferase (LOC_OS01G52530.1), Homologues of phosphoribosyl transferase (LOC_OS06G41360.1)
  Homologues of phosphoribosyl transferase (LOC_OS01G52530.1) = any of AuLcomp39555_c0_seq1, AuLcomp39543_c0_seq1
  Homologues of phosphoribosyl transferase (LOC_OS06G41360.1) = any of AuLcomp21929_c0_seq2, AuLcomp12381_c0_seq2, AuLcomp12381_c0_seq4, AuLcomp12380_c0_seq5, AuLcomp12381_c0_seq7, AuLcomp21932_c0_seq1, AuLcomp21929_c0_seq1, AuLcomp12381_c0_seq5, AuLcomp12380_c0_seq2, AuLcomp12381_c0_seq3, AuLcomp12380_c0_seq3, AuLcomp13724_c0_seq1, AuLcomp12380_c0_seq4, AuLcomp13722_c0_seq1

Participating genes (16): AuLcomp12380_c0_seq2, AuLcomp12380_c0_seq3, AuLcomp12380_c0_seq4, AuLcomp12380_c0_seq5, AuLcomp12381_c0_seq2, AuLcomp12381_c0_seq3, AuLcomp12381_c0_seq4, AuLcomp12381_c0_seq5, AuLcomp12381_c0_seq7, AuLcomp13722_c0_seq1, AuLcomp13724_c0_seq1, AuLcomp21929_c0_seq1, AuLcomp21929_c0_seq2, AuLcomp21932_c0_seq1, AuLcomp39543_c0_seq1, AuLcomp39555_c0_seq1